Phosphate and sulfur in Streptomyces violens NRRL ISP 5597
Subsystem of EMBL GEMs Streptomyces violens NRRL ISP 5597, a genome-scale metabolic model of Streptomyces violens NRRL ISP 5597. It holds 8 reactions and 2 genes.
The model file names no subsystems; reactions are grouped by the subsystem or pathway that their identifiers have in BiGG, VMH, KEGG or MetaCyc, so a group may be only a fragment of its pathway.

1. FMN dependent monooxygenase  ethanesulfonate (FDMO1)
   O2 + Ethanesulfonate + Flavin mononucleotide reduced -> Acetaldehyde + FMN + H+ + H2O + Sulfite  (cytosol)
   Genes: WP_030266699.1

2. Sulfite reductase  NADPH2 (SULR_1), EC 1.8.1.2
   4 H+ + 3 NADPH + Sulfite -> 3 H2O + Hydrogen sulfide + 3 NADP+  (cytosol)
   Genes: WP_030253572.1

3. FmnRD dependent monooxygenase  methanesulfonate (FDMO_1)
   Methanesulfonate + O2 + Flavin mononucleotide reduced -> Formaldehyde + FMN + H+ + H2O + Sulfite  (cytosol)
   Genes: WP_030266699.1

4. FMN dependent monooxygenase  butanesulfonate (FDMO2_1)
   O2 + Butanesulfonate + Flavin mononucleotide reduced -> Butanal + FMN + H+ + H2O + Sulfite  (cytosol)
   Genes: WP_030266699.1

5. FMN dependent monooxygenase  hexanesulfonate (FDMO3_1)
   O2 + Flavin mononucleotide reduced + Hexanesulfonate -> FMN + H+ + H2O + Sulfite + Hexanal  (cytosol)
   Genes: WP_030266699.1

6. FMN dependent monooxygenase  taurine (FDMO4_1)
   O2 + Taurine + Flavin mononucleotide reduced -> FMN + H+ + H2O + Sulfite + Aminoacetaldehyde  (cytosol)
   Genes: WP_030266699.1

7. FMN dependent monooxygenase  sulfoacetate (FDMO5_1)
   O2 + Flavin mononucleotide reduced + Sulfoacetate -> FMN + Glyoxylate + H+ + H2O + Sulfite  (cytosol)
   Genes: WP_030266699.1

8. FMN dependent monooxygenase  isethionate (FDMO6_1)
   O2 + Flavin mononucleotide reduced + Isethionate -> FMN + Glycolaldehyde + H+ + H2O + Sulfite  (cytosol)
   Genes: WP_030266699.1

Genes: WP_030266699.1, WP_030253572.1